A KEGG organism pathway
Organism: Ascochyta rabiei (Eukaryotes > Fungi > Ascomycetes > Dothideomycetes)
Projected from a reference pathway through KEGG orthologs, so not all of it need apply to this organism.

Reactions:
2-Aminoethylphosphonate => CMP-2-aminoethylphosphonate. CTP + 2-Aminoethylphosphonate <=> Diphosphate + CMP-2-aminoethylphosphonate (R04247, EC 2.7.7.14). Catalysed by ethanolamine-phosphate cytidylyltransferase: EKO05_0007183.
CMP-2-aminoethylphosphonate => Diacylglyceryl-2-aminoethylphosphonate. CMP-2-aminoethylphosphonate + 1,2-Diacyl-sn-glycerol <=> CMP + Diacylglyceryl-2-aminoethylphosphonate (R04920, EC 2.7.8.1). Catalysed by ethanolaminephosphotransferase: EKO05_0002072, EKO05_0004463.
N-Trimethyl-2-aminoethylphosphonate => CMP-N-trimethyl-2-aminoethylphosphonate. CTP + N-Trimethyl-2-aminoethylphosphonate <=> Diphosphate + CMP-N-trimethyl-2-aminoethylphosphonate (R02590, EC 2.7.7.15). Catalysed by choline-phosphate cytidylyltransferase: EKO05_0007310.

Name of this pathway: Phosphonate and phosphinate metabolism - Ascochyta rabiei
KEGG pathway arab00440
Class: Metabolism > Metabolism of other amino acids

Natural products containing carbon-phosphorous bonds, so-called C-P compounds, are derivatives of phosphonate and phosphinate with substitution of alkyl group for hydrogen of phosphorus-hydrogen bonds. C-P compounds have been found in many organisms, but only protists and bacteria, mostly Actinobacteria, have biosynthetic capacity. A common reaction in the biosynthetic pathway is C-P bond forming reaction from phosphoenolpyruvate (PEP) to phosphonopyruvate (PnPy) catalyzed by PEP phosphomutase. 2-Aminoethylphosphonate (AEP) is the most abundant C-P compound in the natural world. AEP derivatives include phosphonoprotein, phosphonoglycan, and phosphonolipid. Other known C-P compounds are bioactive substances used in medicine (antibiotics) and agriculture (herbicide) such as fosfomycin, FR-33289, rhizocticin, and bialaphos.
